Organism: Devosia soli. Proteins placed by automatic annotation (unreviewed entries).

Sub-pathway: L-seryl-tRNA(Sec) from L-serine and tRNA(Sec)
Step 1 of 1: serine--tRNA ligase (EC 6.1.1.11). Genes: serS (VW35_04535, A0A0F5LBQ4)
  tRNA(Sec) + L-serine + ATP = L-seryl-tRNA(Sec) + AMP + diphosphate + H(+) [RHEA:42580]
  tRNA(Ser) + L-serine + ATP = L-seryl-tRNA(Ser) + AMP + diphosphate + H(+) [RHEA:12292]

Pathway: selenocysteinyl-tRNA(Sec) biosynthesis (aminoacyl-trna biosynthesis) in Devosia soli.
